# Protein biosynthesis > ribosome biogenesis > small ribosomal subunit (SSU) > SSU processome > pre-40S ribosomal subunit nuclear assembly > UtpB module > assembly factor (UTP6)

Organism: Trochodendron aralioides
Source: MapMan bin assignment (PLAZA 5.0)

Genes assigned to this bin (1):
- TAR629G0778

Identifier: 17.1.3.2.1.3.6
Parent bin: Protein biosynthesis > ribosome biogenesis > small ribosomal subunit (SSU) > SSU processome > pre-40S ribosomal subunit nuclear assembly > UtpB module
